Organism: Micromonospora craterilacus. Proteins placed by automatic annotation (unreviewed entries).

Other members. Genes: efp (C1I95_09970, A0A2W2FZS8)

Pathway: polypeptide chain elongation (protein biosynthesis) in Micromonospora craterilacus.
